Organism: Desulfovibrio ferrophilus. Proteins placed by automatic annotation (unreviewed entries).

Sub-pathway: L-methionine from S-methyl-5-thio-alpha-D-ribose 1-phosphate
Step 1 of 6: S-methyl-5-thioribose-1-phosphate isomerase (EC 5.3.1.23). Genes: mtnA (DFE_1171, A0A2Z6AXB9)
  5-(methylsulfanyl)-alpha-D-ribose 1-phosphate = 5-(methylsulfanyl)-D-ribulose 1-phosphate [RHEA:19989]

Pathway: L-methionine biosynthesis via salvage pathway (amino-acid biosynthesis) in Desulfovibrio ferrophilus.
